Chorismate biosynthesis in Kocuria soli

Class: Metabolic intermediate biosynthesis. Proteins placed by automatic annotation (unreviewed entries).

Sub-pathway: chorismate from D-erythrose 4-phosphate and phosphoenolpyruvate
Step 1 of 7: 3-deoxy-7-phosphoheptulonate synthase (EC 2.5.1.54). Genes: EDL96_04285 (A0A3N3ZVG6)
  D-erythrose 4-phosphate + phosphoenolpyruvate + H2O = 7-phospho-2-dehydro-3-deoxy-D-arabino-heptonate + phosphate [RHEA:14717]
Step 2 of 7: 3-dehydroquinate synthase (EC 4.2.3.4). Genes: aroB (EDL96_02490, A0A3N3ZSX4)
  7-phospho-2-dehydro-3-deoxy-D-arabino-heptonate = 3-dehydroquinate + phosphate [RHEA:21968]
Step 3 of 7: 3-dehydroquinate dehydratase (EC 4.2.1.10). Genes: aroD (EDL96_04970, A0A3N3ZR25)
  3-dehydroquinate = 3-dehydroshikimate + H2O [RHEA:21096]
Step 4 of 7: shikimate dehydrogenase (NADP(+)) (EC 1.1.1.25); quinate/shikimate dehydrogenase [NAD(P)(+)] (EC 1.1.1.282); quinate/shikimate dehydrogenase (NAD(+)) (EC 1.1.1.24). Genes: aroE (EDL96_00885, A0A3N3ZTN4)
  shikimate + NADP(+) = 3-dehydroshikimate + NADPH + H(+) [RHEA:17737]
  shikimate + NAD(+) = 3-dehydroshikimate + NADH + H(+) [RHEA:17741]
  L-quinate + NAD(+) = 3-dehydroquinate + NADH + H(+) [RHEA:22364]
Step 5 of 7: shikimate kinase (EC 2.7.1.71). Genes: aroK (EDL96_02485, A0A3N4AEP1)
  shikimate + ATP = 3-phosphoshikimate + ADP + H(+) [RHEA:13121]
Step 6 of 7: 3-phosphoshikimate 1-carboxyvinyltransferase (EC 2.5.1.19). Genes: aroA (EDL96_08105, A0A3N3ZSY8)
  3-phosphoshikimate + phosphoenolpyruvate = 5-O-(1-carboxyvinyl)-3-phosphoshikimate + phosphate [RHEA:21256]
Step 7 of 7: chorismate synthase (EC 4.2.3.5). Genes: aroC (EDL96_02480, A0A3N3ZT04)
  5-O-(1-carboxyvinyl)-3-phosphoshikimate = chorismate + phosphate [RHEA:21020]
